# Vitamin B6 metabolism - Vibrio chaetopteri
KEGG pathway vck00750
Organism: Vibrio chaetopteri (Prokaryotes > Bacteria > other Gammaproteobacteria > Vibrio)
Projected from a reference pathway through KEGG orthologs, so not all of it need apply to this organism.
Class: Metabolism > Metabolism of cofactors and vitamins

## Pyridoxal phosphate biosynthesis, erythrose-4P => pyridoxal-P (module M00124, complete in this genome)
Step 1: D-Erythrose 4-phosphate <=> 4-Phospho-D-erythronate. D-Erythrose 4-phosphate + NAD+ + H2O <=> 4-Phospho-D-erythronate + NADH + H+ (R01825, EC 1.2.1.72). Catalysed by D-erythrose 4-phosphate dehydrogenase: epd (PG915_14520).
Step 2: 4-Phospho-D-erythronate <=> 2-Oxo-3-hydroxy-4-phosphobutanoate. 4-Phospho-D-erythronate + NAD+ <=> 2-Oxo-3-hydroxy-4-phosphobutanoate + NADH + H+ (R04210, EC 1.1.1.290). Catalysed by erythronate-4-phosphate dehydrogenase: PG915_05940.
Step 3: 2-Oxo-3-hydroxy-4-phosphobutanoate <=> O-Phospho-4-hydroxy-L-threonine. O-Phospho-4-hydroxy-L-threonine + 2-Oxoglutarate <=> 2-Oxo-3-hydroxy-4-phosphobutanoate + L-Glutamate (R05085, EC 2.6.1.52). Catalysed by phosphoserine aminotransferase: serC (PG915_07735), PG915_09630.
Step 4: O-Phospho-4-hydroxy-L-threonine => 2-Amino-3-oxo-4-phosphonooxybutyrate. O-Phospho-4-hydroxy-L-threonine + NAD+ <=> 2-Amino-3-oxo-4-phosphonooxybutyrate + NADH + H+ (R05681, EC 1.1.1.262). Catalysed by 4-hydroxythreonine-4-phosphate dehydrogenase: pdxA (PG915_13910).
Step 5: 2-Amino-3-oxo-4-phosphonooxybutyrate => 3-Amino-2-oxopropyl phosphate. 2-Amino-3-oxo-4-phosphonooxybutyrate <=> 3-Amino-2-oxopropyl phosphate + CO2 (R07406, EC 1.1.1.262). Catalysed by 4-hydroxythreonine-4-phosphate dehydrogenase: pdxA.
Step 6: 3-Amino-2-oxopropyl phosphate => Pyridoxine phosphate. 3-Amino-2-oxopropyl phosphate + 1-Deoxy-D-xylulose 5-phosphate <=> Pyridoxine phosphate + Orthophosphate + 2 H2O (R05838, EC 2.6.99.2). Catalysed by pyridoxine 5-phosphate synthase: pdxJ (PG915_14365).
Step 7: Pyridoxine phosphate => Pyridoxal phosphate. Pyridoxine phosphate + Oxygen <=> Hydrogen peroxide + Pyridoxal phosphate (R00278, EC 1.4.3.5). Catalysed by pyridoxamine 5'-phosphate oxidase: pdxH (PG915_19440).

## Further reactions
* O-Phospho-4-hydroxy-L-threonine => 4-Hydroxy-L-threonine. O-Phospho-4-hydroxy-L-threonine + H2O <=> 4-Hydroxy-L-threonine + Orthophosphate (R05086, EC 4.2.3.1). Catalysed by threonine synthase: thrC (PG915_03460).
* Pyridoxal => Pyridoxal phosphate. ATP + Pyridoxal <=> ADP + Pyridoxal phosphate (R00174, EC 2.7.1.35). Catalysed by pyridoxine kinase: pdxY (PG915_06275).
* Pyridoxal phosphate => Pyridoxal. Pyridoxal phosphate + H2O <=> Pyridoxal + Orthophosphate (R00173, EC 3.1.3.74). Catalysed by pyridoxal phosphatase: PG915_19610; sugar-phosphatase / pyridoxal phosphatase: PG915_01330.
* Pyridoxine <=> Pyridoxal. Pyridoxine + Oxygen <=> Pyridoxal + Hydrogen peroxide (R01711, EC 1.4.3.5). Catalysed by pyridoxamine 5'-phosphate oxidase: pdxH.
* Pyridoxine => Pyridoxine phosphate. ATP + Pyridoxine <=> ADP + Pyridoxine phosphate (R01909, EC 2.7.1.35). Catalysed by pyridoxine kinase: pdxY.
* Pyridoxine phosphate => Pyridoxine. Pyridoxine + Orthophosphate <=> Pyridoxine phosphate + H2O (R01911, EC 3.1.3.74). Catalysed by sugar-phosphatase / pyridoxal phosphatase: PG915_01330.
* Pyridoxamine phosphate => Pyridoxal phosphate. Pyridoxamine phosphate + H2O + Oxygen <=> Pyridoxal phosphate + Ammonia + Hydrogen peroxide (R00277, EC 1.4.3.5). Catalysed by pyridoxamine 5'-phosphate oxidase: pdxH.
* Pyridoxamine <=> Pyridoxal. Pyridoxamine + H2O + Oxygen <=> Pyridoxal + Ammonia + Hydrogen peroxide (R01710, EC 1.4.3.5). Catalysed by pyridoxamine 5'-phosphate oxidase: pdxH.
* Pyridoxamine => Pyridoxamine phosphate. ATP + Pyridoxamine <=> ADP + Pyridoxamine phosphate (R02493, EC 2.7.1.35). Catalysed by pyridoxine kinase: pdxY.

## Modules complete in this genome
* Pyridoxal phosphate biosynthesis, erythrose-4P => pyridoxal-P (M00124)
